Pathway: Lysine degradation - Corynebacterium casei
KEGG pathway ccg00310
Organism: Corynebacterium casei (Prokaryotes > Bacteria > Actinomycetota > Corynebacterium)
Projected from a reference pathway through KEGG orthologs, so not all of it need apply to this organism.
Class: Metabolism > Amino acid metabolism

Reactions
5-Aminopentanoate <=> 5-Oxopentanoate. 5-Aminopentanoate + 2-Oxoglutarate <=> 5-Oxopentanoate + L-Glutamate (R02274, EC 2.6.1.48). Catalysed by 4-aminobutyrate aminotransferase / (S)-3-amino-2-methylpropionate transaminase / 5-aminovalerate transaminase: CCASEI_04040.
5-Oxopentanoate <=> Glutarate. 5-Oxopentanoate + NAD+ + H2O <=> Glutarate + NADH + H+ (R02401, EC 1.2.1.20). Catalysed by succinate-semialdehyde dehydrogenase / glutarate-semialdehyde dehydrogenase: CCASEI_04250, CCASEI_10865, CCASEI_10895.
Glutaryl-CoA => Crotonoyl-CoA. Glutaryl-CoA + Electron-transferring flavoprotein <=> Crotonoyl-CoA + Reduced electron-transferring flavoprotein + CO2 (R02488, EC 1.3.8.6). Catalysed by glutaryl-CoA dehydrogenase: CCASEI_04185.
Crotonoyl-CoA => (S)-3-Hydroxybutanoyl-CoA. (S)-3-Hydroxybutanoyl-CoA <=> Crotonoyl-CoA + H2O (R03026, EC 4.2.1.17). Catalysed by enoyl-CoA hydratase: CCASEI_04165.
Acetoacetyl-CoA => Acetyl-CoA. 2 Acetyl-CoA <=> CoA + Acetoacetyl-CoA (R00238, EC 2.3.1.9). Catalysed by acetyl-CoA C-acetyltransferase: CCASEI_04155, CCASEI_13800.
L-2-Aminoadipate 6-semialdehyde <=> L-2-Aminoadipate (R13037). Catalysed by L-aminoadipate-semialdehyde dehydrogenase: CCASEI_04100.
Enzyme N6-(dihydrolipoyl)lysine => Enzyme N6-(lipoyl)lysine. Enzyme N6-(dihydrolipoyl)lysine + NAD+ <=> Enzyme N6-(lipoyl)lysine + NADH + H+ (R07618, EC 1.8.1.4). Catalysed by dihydrolipoyl dehydrogenase: CCASEI_02080.
5-Aminopentanal => 5-Aminopentanoate. 5-Aminopentanal + NAD+ + H2O <=> 5-Aminopentanoate + NADH + H+ (R12215, EC 1.2.1.19). Catalysed by aminobutyraldehyde dehydrogenase: CCASEI_03820.
4-Trimethylammoniobutanal => 4-Trimethylammoniobutanoate. 4-Trimethylammoniobutanal + NAD+ + H2O <=> 4-Trimethylammoniobutanoate + NADH + H+ (R03283, EC 1.2.1.3). Catalysed by aldehyde dehydrogenase (NAD+): CCASEI_03125.

Compounds on the reference map, across all species
Acetyl-CoA; 2-Oxoglutarate; Glycine; Succinate; L-Lysine; Thiamin diphosphate; Butanoyl-CoA; Acetoacetate; 2-Oxoadipate; Acetoacetyl-CoA; L-Pipecolate; 5-Aminopentanoate; N6-(L-1,3-Dicarboxypropyl)-L-lysine; (S)-2,3,4,5-Tetrahydropyridine-2-carboxylate; Carnitine; Glutarate; Glutaryl-CoA; D-Lysine; Crotonoyl-CoA; L-2-Aminoadipate; 5-Aminopentanamide; (R)-2-Hydroxyglutarate; (3S)-3,6-Diaminohexanoate; (S)-3-Hydroxybutanoyl-CoA; 4-Trimethylammoniobutanal; 4-Trimethylammoniobutanoate; (3S,5S)-3,5-Diaminohexanoate; Procollagen 5-hydroxy-L-lysine; (3S)-3-Hydroxy-N6,N6,N6-trimethyl-L-lysine; Cadaverine; Protein lysine; N6-Acetyl-L-lysine; 5-Acetamidopentanoate; (S)-2-Hydroxyglutarate; 6-Amino-2-oxohexanoate; 5-Oxopentanoate; 5-Phosphooxy-L-lysine; (S)-5-Amino-3-oxohexanoic acid; N6,N6,N6-Trimethyl-L-lysine; D-Lysopine; L-2-Aminoadipate 6-semialdehyde; Delta1-Piperideine-2-carboxylate; 5-(D-Galactosyloxy)-L-lysine-procollagen; (2R,5S)-2,5-Diaminohexanoate; L-3-Aminobutyryl-CoA; Protein N6-methyl-L-lysine; Protein N6,N6-dimethyl-L-lysine; Protein N6,N6,N6-trimethyl-L-lysine; 6-Acetamido-2-oxohexanoate; 2-Amino-5-oxohexanoate; [Dihydrolipoyllysine-residue succinyltransferase] S-glutaryldihydrolipoyllysine; 5-Aminopentanal; Enzyme N6-(lipoyl)lysine; Enzyme N6-(dihydrolipoyl)lysine; L-Hydroxylysine; 4-Carboxy-1-hydroxybutyryl-ThPP

Related pathways
Citrate cycle (TCA cycle); Lysine biosynthesis; Biotin metabolism
